Mycolic acid biosynthesis - Vibrio parahaemolyticus UCM-V493
KEGG pathway vph00074
Organism: Vibrio parahaemolyticus UCM-V493 (Prokaryotes > Bacteria > other Gammaproteobacteria > Vibrio)
The steps and any description are KEGG's general ones. This genome's genes are matched to them by orthology.
Class: Metabolism > Lipid metabolism

[Reactions]
* Malonyl-CoA + Acyl-carrier protein => Malonyl-[acyl-carrier protein]. Malonyl-CoA + Acyl-carrier protein <=> CoA + Malonyl-[acyl-carrier protein] (R01626, EC 2.3.1.39). Catalysed by [acyl-carrier-protein] S-malonyltransferase: VPUCM_2126.
* Apo-[acyl-carrier protein] => Acyl-carrier protein. CoA + Apo-[acyl-carrier protein] <=> Adenosine 3',5'-bisphosphate + Acyl-carrier protein (R01625, EC 2.7.8.7). Catalysed by holo-[acyl-carrier protein] synthase: VPUCM_2654.

[Other genes on the map]
* VPUCM_0995: Acyl carrier protein (ACP2) [K02078]
* VPUCM_0996: Acyl carrier protein (ACP1) [K02078]
* VPUCM_2124: Acyl carrier protein [K02078]
